Organism: Granulibacter bethesdensis CGDNIH1. Proteins placed by automatic annotation (unreviewed entries).

Sub-pathway: XMP from IMP
Step 1 of 1: IMP dehydrogenase (EC 1.1.1.205). Genes: guaB (GbCGDNIH1_1147, Q0BT07)
  IMP + NAD(+) + H2O = XMP + NADH + H(+) [RHEA:11708]

Pathway: XMP biosynthesis via de novo pathway (purine metabolism) in Granulibacter bethesdensis CGDNIH1.
